Organism: Paracoccidioides brasiliensis. Proteins placed by automatic annotation (unreviewed entries).

Sub-pathway: malonyl-CoA from acetyl-CoA
Step 1 of 1: biotin carboxylase (EC 6.3.4.14); acetyl-CoA carboxylase (EC 6.4.1.2). Genes: PADG_05327 (C1GDJ1)
  N(6)-biotinyl-L-lysyl-[protein] + hydrogencarbonate + ATP = N(6)-carboxybiotinyl-L-lysyl-[protein] + ADP + phosphate + H(+) [RHEA:13501]
  hydrogencarbonate + acetyl-CoA + ATP = malonyl-CoA + ADP + phosphate + H(+) [RHEA:11308]

Pathway: malonyl-CoA biosynthesis (lipid metabolism) in Paracoccidioides brasiliensis.
